Protein glycosylation in Cylindrobasidium torrendii FP15055 ss-10

Class: Protein modification. Proteins placed by automatic annotation (unreviewed entries).

Member: UDP-N-acetylglucosamine--dolichyl-phosphate N-acetylglucosaminephosphotransferase (EC 2.7.8.15). Genes: CYLTODRAFT_368816 (A0A0D7BNG8)
  a di-trans,poly-cis-dolichyl phosphate + UDP-N-acetyl-alpha-D-glucosamine = an N-acetyl-alpha-D-glucosaminyl-diphospho-di-trans,poly-cis-dolichol + UMP [RHEA:13289]
Member: dolichyl-phosphate-mannose--protein mannosyltransferase (EC 2.4.1.109). Genes: CYLTODRAFT_426521 (A0A0D7AYG7), CYLTODRAFT_374687 (A0A0D7BCJ4)
  a di-trans,poly-cis-dolichyl beta-D-mannosyl phosphate + L-seryl-[protein] = 3-O-(alpha-D-mannosyl)-L-seryl-[protein] + a di-trans,poly-cis-dolichyl phosphate + H(+) [RHEA:17377]
  a di-trans,poly-cis-dolichyl beta-D-mannosyl phosphate + L-threonyl-[protein] = 3-O-(alpha-D-mannosyl)-L-threonyl-[protein] + a di-trans,poly-cis-dolichyl phosphate + H(+) [RHEA:53396]
Member: dolichyl-phosphate beta-D-mannosyltransferase (EC 2.4.1.83). Genes: CYLTODRAFT_394090 (A0A0D7BGH7)
  a di-trans,poly-cis-dolichyl phosphate + GDP-alpha-D-mannose = a di-trans,poly-cis-dolichyl beta-D-mannosyl phosphate + GDP [RHEA:21184]
Member: dolichyl-diphosphooligosaccharide--protein glycotransferase (EC 2.4.99.18). Genes: CYLTODRAFT_366218 (A0A0D7BRV7)
  a di-trans,poly-cis-dolichyl diphosphooligosaccharide + L-asparaginyl-[protein] = N(4)-(oligosaccharide-(1->4)-N-acetyl-beta-D-glucosaminyl-(1->4)-N-acetyl-beta-D-glucosaminyl)-L-asparaginyl-[protein] + a di-trans,poly-cis-dolichyl diphosphate + H(+) [RHEA:22980]
Member: GDP-Man:Man2GlcNAc2-PP-dolichol alpha-1,6-mannosyltransferase (EC 2.4.1.257); GDP-Man:Man1GlcNAc2-PP-dolichol alpha-1,3-mannosyltransferase (EC 2.4.1.132). Genes: CYLTODRAFT_442560 (A0A0D7BIY4)
  an alpha-D-Man-(1->3)-beta-D-Man-(1->4)-beta-D-GlcNAc-(1->4)-alpha-D-GlcNAc-diphospho-di-trans,poly-cis-dolichol + GDP-alpha-D-mannose = an alpha-D-Man-(1->3)-[alpha-D-Man-(1->6)]-beta-D-Man-(1->4)-beta-D-GlcNAc-(1->4)-alpha-D-GlcNAc-diphospho-di-trans,poly-cis-dolichol + GDP + H(+) [RHEA:29519]
  a beta-D-Man-(1->4)-beta-D-GlcNAc-(1->4)-alpha-D-GlcNAc-diphospho-di-trans,poly-cis-dolichol + GDP-alpha-D-mannose = an alpha-D-Man-(1->3)-beta-D-Man-(1->4)-beta-D-GlcNAc-(1->4)-alpha-D-GlcNAc-diphospho-di-trans,poly-cis-dolichol + GDP + H(+) [RHEA:29515]
Member: GDP-Man:Man3GlcNAc2-PP-dolichol alpha-1,2-mannosyltransferase (EC 2.4.1.131). Genes: CYLTODRAFT_393514 (A0A0D7BIP7)
  an alpha-D-Man-(1->3)-[alpha-D-Man-(1->6)]-beta-D-Man-(1->4)-beta-D-GlcNAc-(1->4)-alpha-D-GlcNAc-diphospho-di-trans,poly-cis-dolichol + 2 GDP-alpha-D-mannose = an alpha-D-Man-(1->2)-alpha-D-Man-(1->2)-alpha-D-Man-(1->3)-[alpha-D-Man-(1->6)]-beta-D-Man-(1->4)-beta-D-GlcNAc-(1->4)-alpha-D-GlcNAc-diphospho-di-trans,poly-cis-dolichol + 2 GDP + 2 H(+) [RHEA:29523]
Member: dolichyl-P-Man:Man5GlcNAc2-PP-dolichol alpha-1,3-mannosyltransferase (EC 2.4.1.258). Genes: CYLTODRAFT_438579 (A0A0D7B1R4)
  an alpha-D-Man-(1->2)-alpha-D-Man-(1->2)-alpha-D-Man-(1->3)-[alpha-D-Man-(1->6)]-beta-D-Man-(1->4)-beta-D-GlcNAc-(1->4)-alpha-D-GlcNAc-diphospho-di-trans,poly-cis-dolichol + a di-trans,poly-cis-dolichyl beta-D-mannosyl phosphate = an alpha-D-Man-(1->2)-alpha-D-Man-(1->2)-alpha-D-Man-(1->3)-[alpha-D-Man-(1->3)-alpha-D-Man-(1->6)]-beta-D-Man-(1->4)-beta-D-GlcNAc-(1->4)-alpha-D-GlcNAc-diphospho-di-trans,poly-cis-dolichol + a di-trans,poly-cis-dolichyl phosphate + H(+) [RHEA:29527]
Member: dolichyl-P-Man:Man7GlcNAc2-PP-dolichol alpha-1,6-mannosyltransferase (EC 2.4.1.260). Genes: CYLTODRAFT_417861 (A0A0D7BPI3)
  an alpha-D-Man-(1->2)-alpha-D-Man-(1->2)-alpha-D-Man-(1->3)-[alpha-D-Man-(1->2)-alpha-D-Man-(1->3)-alpha-D-Man-(1->6)]-beta-D-Man-(1->4)-beta-D-GlcNAc-(1->4)-alpha-D-GlcNAc-diphospho-di-trans,poly-cis-dolichol + a di-trans,poly-cis-dolichyl beta-D-mannosyl phosphate = an alpha-D-Man-(1->2)-alpha-D-Man-(1->2)-alpha-D-Man-(1->3)-[alpha-D-Man-(1->2)-alpha-D-Man-(1->3)-[alpha-D-Man-(1->6)]-alpha-D-Man-(1->6)]-beta-D-Man-(1->4)-beta-D-GlcNAc-(1->4)-alpha-D-GlcNAc-diphospho-di-trans,poly-cis-dolichol + a di-trans,poly-cis-dolichyl phosphate + H(+) [RHEA:29535]
Member: dolichyl-P-Glc:Glc1Man9GlcNAc2-PP-dolichol alpha-1,3-glucosyltransferase (EC 2.4.1.265). Genes: CYLTODRAFT_376121 (A0A0D7BD16)
  an alpha-D-Glc-(1->3)-alpha-D-Man-(1->2)-alpha-D-Man-(1->2)-alpha-D-Man-(1->3)-[alpha-D-Man-(1->2)-alpha-D-Man-(1->3)-[alpha-D-Man-(1->2)-alpha-D-Man-(1->6)]-alpha-D-Man-(1->6)]-beta-D-Man-(1->4)-beta-D-GlcNAc-(1->4)-alpha-D-GlcNAc-diphospho-di-trans,poly-cis-dolichol + a di-trans,poly-cis-dolichyl beta-D-glucosyl phosphate = an alpha-D-Glc-(1->3)-alpha-D-Glc-(1->3)-alpha-D-Man-(1->2)-alpha-D-Man-(1->2)-alpha-D-Man-(1->3)-[alpha-D-Man-(1->2)-alpha-D-Man-(1->3)-[alpha-D-Man-(1->2)-alpha-D-Man-(1->6)]-alpha-D-Man-(1->6)]-beta-D-Man-(1->4)-beta-D-GlcNAc-(1->4)-alpha-D-GlcNAc-diphospho-di-trans,poly-cis-dolichol + a di-trans,poly-cis-dolichyl phosphate + H(+) [RHEA:31307]
Member: ditrans,polycis-polyprenyl diphosphate synthase [(2E,6E)-farnesyl diphosphate specific] (EC 2.5.1.87). Genes: CYLTODRAFT_424871 (A0A0D7B3R4)
  n isopentenyl diphosphate + (2E,6E)-farnesyl diphosphate = a di-trans,poly-cis-polyprenyl diphosphate + n diphosphate [RHEA:53008]
Member: dolichyl-phosphate-mannose--protein mannosyltransferase (EC 2.4.1.109). Genes: CYLTODRAFT_435737 (A0A0D7BIJ2)
  a di-trans,poly-cis-dolichyl beta-D-mannosyl phosphate + L-threonyl-[protein] = 3-O-(alpha-D-mannosyl)-L-threonyl-[protein] + a di-trans,poly-cis-dolichyl phosphate + H(+) [RHEA:53396]
  a di-trans,poly-cis-dolichyl beta-D-mannosyl phosphate + L-seryl-[protein] = 3-O-(alpha-D-mannosyl)-L-seryl-[protein] + a di-trans,poly-cis-dolichyl phosphate + H(+) [RHEA:17377]
Other members. Genes: CYLTODRAFT_405487 (A0A0D7AW68), CYLTODRAFT_426352 (A0A0D7AYU1), CYLTODRAFT_135560 (A0A0D7AZW1), CYLTODRAFT_381330 (A0A0D7B3J9), CYLTODRAFT_354616 (A0A0D7B8Y4), CYLTODRAFT_316357 (A0A0D7BLK2), CYLTODRAFT_450074 (A0A0D7BNK2), CYLTODRAFT_387667 (A0A0D7BR25), CYLTODRAFT_341880 (A0A0D7BTP6), CYLTODRAFT_416849 (A0A0D7BV26)
